Organism: Deinobacterium chartae. Proteins placed by automatic annotation (unreviewed entries).

Sub-pathway: L-seryl-tRNA(Sec) from L-serine and tRNA(Sec)
Step 1 of 1: serine--tRNA ligase (EC 6.1.1.11). Genes: serS (HNR42_002914, A0A841I359)
  tRNA(Sec) + L-serine + ATP = L-seryl-tRNA(Sec) + AMP + diphosphate + H(+) [RHEA:42580]
  tRNA(Ser) + L-serine + ATP = L-seryl-tRNA(Ser) + AMP + diphosphate + H(+) [RHEA:12292]

Pathway: selenocysteinyl-tRNA(Sec) biosynthesis (aminoacyl-trna biosynthesis) in Deinobacterium chartae.
